Histidine metabolism in Knoellia flava TL1
Subsystem of EMBL GEMs Knoellia flava TL1, a genome-scale metabolic model of Knoellia flava TL1. It holds 16 reactions and 16 genes.
The model file names no subsystems; reactions are grouped by the subsystem or pathway that their identifiers have in BiGG, VMH, KEGG or MetaCyc, so a group may be only a fragment of its pathway.

- Allantoate + H2O <-> (-)-Ureidoglycolate + Urea in the cytosol. Allantoate amidinohydrolase  reversible (EC 3.5.3.4), encoded by WP_035945809.1.
- ATP + Alpha-D-Ribose 5-phosphate <-> AMP + H+ + 5-Phospho-alpha-D-ribose 1-diphosphate in the cytosol. Phosphoribosylpyrophosphate synthetase (EC 2.7.6.1), encoded by WP_035948329.1 or WP_035948664.1.
- ATP + 5-Phospho-alpha-D-ribose 1-diphosphate -> Diphosphate + 1-(5-Phosphoribosyl)-ATP in the cytosol. ATP phosphoribosyltransferase (EC 2.4.2.17), encoded by WP_035949840.1.
- H2O + 1-(5-Phosphoribosyl)-ATP -> H+ + Diphosphate + 1-(5-Phosphoribosyl)-AMP in the cytosol. Phosphoribosyl-ATP pyrophosphatase (EC 3.6.1.31), encoded by WP_035949834.1.
- H2O + 1-(5-Phosphoribosyl)-AMP -> 1-(5-Phosphoribosyl)-5-[(5-phosphoribosylamino)methylideneamino]imidazole-4-carboxamide in the cytosol. Phosphoribosyl-AMP cyclohydrolase (EC 3.5.4.19), encoded by WP_035949850.1.
- 1-(5-Phosphoribosyl)-5-[(5-phosphoribosylamino)methylideneamino]imidazole-4-carboxamide <-> 5-[(5-phospho-1-deoxyribulos-1-ylamino)methylideneamino]-1-(5-phosphoribosyl)imidazole-4-carboxamide in the cytosol. 1-(5-phosphoribosyl)-5-[(5-phosphoribosylamino)methylideneamino)imidazole-4-carboxamide isomerase (EC 5.3.1.16), encoded by WP_035946035.1.
- L-Glutamine + 5-[(5-phospho-1-deoxyribulos-1-ylamino)methylideneamino]-1-(5-phosphoribosyl)imidazole-4-carboxamide -> 5-Amino-1-(5-Phospho-D-ribosyl)imidazole-4-carboxamide + D-erythro-1-(Imidazol-4-yl)glycerol 3-phosphate + L-Glutamate + H+ in the cytosol. Imidazole-glycerol-3-phosphate synthase (EC 4.1.3.-), encoded by WP_035949847.1.
- D-erythro-1-(Imidazol-4-yl)glycerol 3-phosphate -> H2O + 3-(Imidazol-4-yl)-2-oxopropyl phosphate in the cytosol. Imidazoleglycerol-phosphate dehydratase (EC 4.2.1.19), encoded by WP_035946040.1.
- L-Glutamate + 3-(Imidazol-4-yl)-2-oxopropyl phosphate -> 2-Oxoglutarate + L-Histidinol phosphate in the cytosol. Histidinol-phosphate transaminase (EC 2.6.1.9), encoded by WP_035946041.1 or WP_035949489.1.
- H2O + L-Histidinol phosphate -> L-Histidinol + Phosphate in the cytosol. Histidinol-phosphatase (EC 3.1.3.15), no gene assigned.
- H2O + L-Histidinol + 2 NAD+ -> 3 H+ + L-Histidine + 2 NADH in the cytosol. Histidinol dehydrogenase (EC 1.1.1.23), encoded by WP_035946042.1.
- L-Histidine -> Ammonium + Urocanate in the cytosol. Histidase r (EC 4.3.1.3), encoded by WP_035945589.1.
- H2O + Urocanate -> 4-Imidazolone-5-propanoate in the cytosol. Urocanase (EC 4.2.1.49), encoded by WP_035945587.1.
- H2O + 4-Imidazolone-5-propanoate -> H+ + N-Formimidoyl-L-glutamate in the cytosol. Imidazolonepropionase (EC 3.5.2.7), encoded by WP_035945582.1.
- 2 H+ + H2O + N-Formimidoyl-L-glutamate -> Ammonia + N-Formyl-L-glutamate in the cytosol. FORGLUIH (EC 3.5.3.13), encoded by WP_035945583.1.
- H2O + N-Formyl-L-glutamate -> Formate + L-Glutamate + 2 H+ in the cytosol. N-Formyl-L-glutamate amidohydrolase (EC 3.5.1.68), no gene assigned.

Genes: WP_035945809.1, WP_035949840.1, WP_035945583.1, WP_035945589.1, WP_035946042.1, WP_035946041.1, WP_035949489.1, WP_035949847.1, WP_035946040.1, WP_035945582.1, WP_035949850.1, WP_035949834.1, WP_035946035.1, WP_035948329.1, WP_035948664.1, WP_035945587.1